Minicystis-rosea (paromita98/RECONSTRUCTION-OF-GENOME-SCALE-METABOLIC-MODEL): PWY-8359
Organism: Minicystis rosea
4 reactions and 2 genes.

reaction | equation | compartment | EC | gene rule | PMID
L-Serine hydro-lyase (adding homocysteine) | L-Serine + Homocysteine ⇌ H2O + Cystathionine | cytosol | 4.2.1.22, 4.2.1.21 | NZ_CP016211_1_11512699_11511356 or NZ_CP016211_1_14672590_14673942 | -
L-Serine hydro-lyase (adding homocysteine) | L-Serine + Selenohomocysteine ⇌ H2O + Selenocystathionine | cytosol | 4.2.1.22, 4.2.1.21 | NZ_CP016211_1_11512699_11511356 or NZ_CP016211_1_14672590_14673942 | -
L-serine hydro-lyase (adding hydrogen sulfide, L-cysteine-forming) | H+ + L-Serine + H2S ⇌ H2O + L-Cysteine | cytosol | 4.2.1.22, 4.2.1.21 | NZ_CP016211_1_11512699_11511356 or NZ_CP016211_1_14672590_14673942 | -
L-serine hydro-lyase (adding homocysteine; L-cystathionine-forming) | L-Serine + Homocysteine ⇌ H2O + (2R)-2-azaniumyl-4-{[(2R)-2-azaniumyl-2-carboxylatoethyl]sulfanyl}butanoate | cytosol | 4.2.1.22, 4.2.1.21 | NZ_CP016211_1_11512699_11511356 or NZ_CP016211_1_14672590_14673942 | -